Betaine biosynthesis via choline pathway in Psychrobacter piscatorii

Class: Amine and polyamine biosynthesis. Proteins placed by automatic annotation (unreviewed entries).

Sub-pathway: betaine aldehyde from choline (cytochrome c reductase route)
Step 1 of 1: choline dehydrogenase (EC 1.1.99.1). Genes: AS194_04260 (A0A0T6DTT5)
  choline + A = betaine aldehyde + AH2 [RHEA:17433]

Sub-pathway: betaine from betaine aldehyde
Step 1 of 1: betaine-aldehyde dehydrogenase (EC 1.2.1.8). Genes: betB (AS194_04265, A0A0T6DU83)
  betaine aldehyde + NAD(+) + H2O = glycine betaine + NADH + 2 H(+) [RHEA:15305]
  betaine aldehyde + NADP(+) + H2O = glycine betaine + NADPH + 2 H(+) [RHEA:30067]
